Organism: Mycoplasmopsis columbinasalis. Proteins placed by automatic annotation (unreviewed entries).

Sub-pathway: protein N(6)-(lipoyl)lysine from lipoate
Step 1 of 2: lipoate--protein ligase (EC 6.3.1.20). Genes: lplA (NCTC10184_00373, A0A449BAD9)
  L-lysyl-[lipoyl-carrier protein] + (R)-lipoate + ATP = N(6)-[(R)-lipoyl]-L-lysyl-[lipoyl-carrier protein] + AMP + diphosphate + H(+) [RHEA:49288]

Pathway: protein lipoylation via exogenous pathway (protein modification) in Mycoplasmopsis columbinasalis.
